Organism: Eubacterium ruminantium. Proteins placed by automatic annotation (unreviewed entries).

Sub-pathway: FAD from FMN
Step 1 of 1: FAD synthase (EC 2.7.7.2); riboflavin kinase (EC 2.7.1.26). Genes: SAMN02745110_01186 (A0A1T4MEK4)
  FMN + ATP + H(+) = FAD + diphosphate [RHEA:17237]
  riboflavin + ATP = FMN + ADP + H(+) [RHEA:14357]

Pathway: FAD biosynthesis (cofactor biosynthesis) in Eubacterium ruminantium.
